Glycosphingolipid biosynthesis - lacto and neolacto series - Penaeus japonicus (kuruma prawn)
KEGG pathway pja00601
Organism: Penaeus japonicus (kuruma prawn) (Eukaryotes > Animals > other Arthropods > Crustaceans)
Derived from the reference map by orthology, which does not show that the pathway is active here.
Class: Metabolism > Glycan biosynthesis and metabolism

[Reactions]
Lc3Cer => Lc4Cer. UDP-D-galactose + Lc3Cer <=> UDP + Lc4Cer (R06006, EC 2.4.1.86). Catalysed by beta-1,3-galactosyltransferase 5: 122244329.
Lc3Cer => Paragloboside. UDP-D-galactose + Lc3Cer <=> UDP + Paragloboside (R05977, EC 2.4.1.-). Catalysed by beta-1,4-galactosyltransferase 1: 122252242; beta-1,4-galactosyltransferase 2: 122242953; beta-1,4-galactosyltransferase 3: 122261656.
Lc4Cer => IV2Fuc-Lc4Cer. GDP-L-fucose + Lc4Cer <=> GDP + IV2Fuc-Lc4Cer (R06156, EC 2.4.1.69). Catalysed by galactoside 2-L-fucosyltransferase 1/2: 122259041, 122264522, 122264523.
(Gal)3 (Glc)1 (GlcNAc)1 (Cer)1 => Type IB glycolipid. GDP-L-fucose + G00038 <=> GDP + Type IB glycolipid (R06170, EC 2.4.1.69). Catalysed by galactoside 2-L-fucosyltransferase 1/2: 122259041, 122264522, 122264523.
nLc5Cer => nLc6Cer. UDP-D-galactose + nLc5Cer <=> UDP + nLc6Cer (R06033, EC 2.4.1.-). Catalysed by beta-1,4-galactosyltransferase 1: 122252242; beta-1,4-galactosyltransferase 3: 122261656.
nLc6Cer => VI2Fuc-nLc6. GDP-L-fucose + nLc6Cer <=> GDP + VI2Fuc-nLc6 (R06035, EC 2.4.1.69). Catalysed by galactoside 2-L-fucosyltransferase 1/2: 122259041, 122264522, 122264523.
IV3Gala-nLc4-Cer => Type II B antigen. GDP-L-fucose + IV3Gala-nLc4-Cer <=> GDP + Type II B antigen (R06027, EC 2.4.1.-). Catalysed by galactoside 2-L-fucosyltransferase 1/2: 122259041, 122264522, 122264523.
Paragloboside => IV2Fuc-nLc4Cer. GDP-L-fucose + Paragloboside <=> GDP + IV2Fuc-nLc4Cer (R06024, EC 2.4.1.69). Catalysed by galactoside 2-L-fucosyltransferase 1/2: 122259041, 122264522, 122264523.
Sialyl-3-paragloboside => IV3NeuAc,III3Fuc-nLc4Cer. GDP-L-fucose + Sialyl-3-paragloboside <=> GDP + IV3NeuAc,III3Fuc-nLc4Cer (R06075, EC 2.4.1.-). Catalysed by galactoside alpha-1,3-fucosyltransferase 7: 122268099.
Paragloboside => IV4Gala-nLc4-Cer. UDP-D-galactose + Paragloboside <=> UDP + IV4Gala-nLc4-Cer (R11375, EC 2.4.1.228). Catalysed by lactosylceramide 4-alpha-galactosyltransferase: 122244468, 122255275.
Gal-TypeIIA glycolipid => Type IIIH glycolipid. GDP-L-fucose + Gal-TypeIIA glycolipid <=> GDP + Type IIIH glycolipid (R06031, EC 2.4.1.69). Catalysed by galactoside 2-L-fucosyltransferase 1/2: 122259041, 122264522, 122264523.
(Gal)4 (GalNAc)1 (Glc)1 (GlcNAc)2 (LFuc)1 (Cer)1 => (Gal)4 (GalNAc)1 (Glc)1 (GlcNAc)2 (LFuc)2 (Cer)1. GDP-L-fucose + G00073 <=> GDP + G00074 (R06041, EC 2.4.1.69). Catalysed by galactoside 2-L-fucosyltransferase 1/2: 122259041, 122264522, 122264523.
GDP-L-fucose + iso-nLc8Cer <=> GDP + Monofucosyllactoisooctaosylceramide (R06085, EC 2.4.1.69). Catalysed by galactoside 2-L-fucosyltransferase 1/2: 122259041, 122264522, 122264523.
GDP-L-fucose + Monofucosyllactoisooctaosylceramide <=> GDP + G00079 (R06086, EC 2.4.1.69). Catalysed by galactoside 2-L-fucosyltransferase 1/2: 122259041, 122264522, 122264523.
GDP-L-fucose + iso-nLc8Cer <=> GDP + Monofucosyllactoisooctaosylceramide (R06089, EC 2.4.1.69). Catalysed by galactoside 2-L-fucosyltransferase 1/2: 122259041, 122264522, 122264523.
GDP-L-fucose + Monofucosyllactoisooctaosylceramide <=> GDP + G00079 (R06090, EC 2.4.1.69). Catalysed by galactoside 2-L-fucosyltransferase 1/2: 122259041, 122264522, 122264523.
